Biotin biosynthesis in Zygosaccharomyces mellis

Class: Cofactor biosynthesis. Proteins placed by automatic annotation (unreviewed entries).

Other members. Genes: BIO2 (ZYGM_000475, A0A4C2DZT2)
